Organism: Anoxybacillus ayderensis. Proteins placed by automatic annotation (unreviewed entries).

Sub-pathway: L-glutamate 5-semialdehyde from L-glutamate
Step 1 of 2: glutamate 5-kinase (EC 2.7.2.11). Genes: proB (JV16_02170, A0A0D0HKG5)
  L-glutamate + ATP = L-glutamyl 5-phosphate + ADP [RHEA:14877]
Step 2 of 2: glutamate-5-semialdehyde dehydrogenase (EC 1.2.1.41). Genes: proA (JV16_02171, A0A0D0G5Q6)
  L-glutamate 5-semialdehyde + phosphate + NADP(+) = L-glutamyl 5-phosphate + NADPH + H(+) [RHEA:19541]

Sub-pathway: L-glutamate 5-semialdehyde from L-ornithine
Step 1 of 1: ornithine aminotransferase (EC 2.6.1.13). Genes: rocD (JV16_00984, A0A0D0HNP9)
  a 2-oxocarboxylate + L-ornithine = L-glutamate 5-semialdehyde + an L-alpha-amino acid [RHEA:13877]

Sub-pathway: L-proline from L-glutamate 5-semialdehyde
Step 1 of 1: pyrroline-5-carboxylate reductase (EC 1.5.1.2). Genes: proC (JV16_00661, A0A0D0HPS6)
  L-proline + NAD(+) = (S)-1-pyrroline-5-carboxylate + NADH + 2 H(+) [RHEA:14105]
  L-proline + NADP(+) = (S)-1-pyrroline-5-carboxylate + NADPH + 2 H(+) [RHEA:14109]
Step 1 of 1: pyrroline-5-carboxylate reductase (EC 1.5.1.2). Genes: proC (JV16_00828, A0A0D0GAH2)
  L-proline + NADP(+) = (S)-1-pyrroline-5-carboxylate + NADPH + 2 H(+) [RHEA:14109]
  L-proline + NAD(+) = (S)-1-pyrroline-5-carboxylate + NADH + 2 H(+) [RHEA:14105]

Pathway: L-proline biosynthesis (amino-acid biosynthesis) in Anoxybacillus ayderensis.
